A KEGG organism pathway
Organism: Legionella israelensis (Prokaryotes > Bacteria > other Gammaproteobacteria > Legionella)
The steps and any description are KEGG's general ones. This genome's genes are matched to them by orthology.

Reaction sequence 1
Step 1: UDP => dUDP. dUDP + Thioredoxin disulfide + H2O <=> Thioredoxin + UDP (R02018, EC 1.17.4.1). Catalysed by ribonucleoside-diphosphate reductase alpha chain: E4T55_13880; ribonucleoside-diphosphate reductase beta chain: E4T55_13875.
Step 2: dUDP <=> dUTP. ATP + dUDP <=> ADP + dUTP (R02331, EC 2.7.4.6). Catalysed by nucleoside-diphosphate kinase: E4T55_00805.
Step 3: dUTP => dUMP. dUTP + H2O <=> dUMP + Diphosphate (R02100, EC 3.6.1.23). Catalysed by dUTP diphosphatase: E4T55_04925.
Step 4: dUMP => dTMP. dUMP + 5,10-Methylenetetrahydrofolate <=> Dihydrofolate + dTMP (R02101, EC 2.1.1.45). Catalysed by thymidylate synthase: thyA (E4T55_05945).
Step 5: dTMP => dTDP. ATP + dTMP <=> ADP + dTDP (R02094, EC 2.7.4.9). Catalysed by dTMP kinase: E4T55_00255.
Step 6: dTDP <=> dTTP. ATP + dTDP <=> ADP + dTTP (R02093, EC 2.7.4.6). Catalysed by nucleoside-diphosphate kinase: E4T55_00805.

Reaction sequence 2
Step 1: UMP <=> UDP. ATP + UMP <=> ADP + UDP (R00158, EC 2.7.4.22). Catalysed by uridylate kinase: pyrH (E4T55_00900).
Step 2: UDP <=> UTP. ATP + UDP <=> ADP + UTP (R00156, EC 2.7.4.6). Catalysed by nucleoside-diphosphate kinase: E4T55_00805.
Step 3: UTP => CTP. ATP + UTP + Ammonia <=> ADP + Orthophosphate + CTP (R00571, EC 6.3.4.2). Catalysed by CTP synthase: E4T55_13840. Alternatively: ATP + UTP + L-Glutamine + H2O <=> ADP + Orthophosphate + CTP + L-Glutamate (R00573, EC 6.3.4.2). Catalysed by CTP synthase: E4T55_13840.
Step 4: CTP <=> CDP. ATP + CDP <=> ADP + CTP (R00570, EC 2.7.4.6). Catalysed by nucleoside-diphosphate kinase: E4T55_00805.

Reaction sequence 3
Step 1: ADP => dADP. dADP + Thioredoxin disulfide + H2O <=> Thioredoxin + ADP (R02017, EC 1.17.4.1). Catalysed by ribonucleoside-diphosphate reductase alpha chain: E4T55_13880; ribonucleoside-diphosphate reductase beta chain: E4T55_13875.
Step 2: dADP => dATP. ATP + dADP <=> ADP + dATP (R01137, EC 2.7.4.6). Catalysed by nucleoside-diphosphate kinase: E4T55_00805.
Step 3: New starting compound: GDP => dGDP. dGDP + Thioredoxin disulfide + H2O <=> GDP + Thioredoxin (R02019, EC 1.17.4.1). Catalysed by ribonucleoside-diphosphate reductase alpha chain: E4T55_13880; ribonucleoside-diphosphate reductase beta chain: E4T55_13875.
Step 4: dGDP => dGTP. ATP + dGDP <=> ADP + dGTP (R01857, EC 2.7.4.6). Catalysed by nucleoside-diphosphate kinase: E4T55_00805.
Step 5: New starting compound: CDP => dCDP. dCDP + Thioredoxin disulfide + H2O <=> Thioredoxin + CDP (R02024, EC 1.17.4.1). Catalysed by ribonucleoside-diphosphate reductase alpha chain: E4T55_13880; ribonucleoside-diphosphate reductase beta chain: E4T55_13875.
Step 6: dCDP <=> dCTP. ATP + dCDP <=> ADP + dCTP (R02326, EC 2.7.4.6). Catalysed by nucleoside-diphosphate kinase: E4T55_00805.
Step 7: New starting compound: UDP => dUDP. Reaction R02018 (E4T55_13880, E4T55_13875), as in step 1 of reaction sequence 1.
Step 8: dUDP <=> dUTP. Reaction R02331 (E4T55_00805), as in step 2 of reaction sequence 1.

Reaction sequence 4
Step 1: L-Glutamine => Carbamoyl phosphate. 2 ATP + L-Glutamine + HCO3- + H2O <=> 2 ADP + Orthophosphate + L-Glutamate + Carbamoyl phosphate (R00575, EC 6.3.5.5). Catalysed by carbamoyl-phosphate synthase large subunit: carB (E4T55_05005); carbamoyl-phosphate synthase small subunit: E4T55_03140.
Step 2: Carbamoyl phosphate => N-Carbamoyl-L-aspartate. Carbamoyl phosphate + L-Aspartate <=> Orthophosphate + N-Carbamoyl-L-aspartate (R01397, EC 2.1.3.2). Catalysed by aspartate carbamoyltransferase catalytic subunit: E4T55_12285.
Step 3: N-Carbamoyl-L-aspartate <=> (S)-Dihydroorotate. (S)-Dihydroorotate + H2O <=> N-Carbamoyl-L-aspartate (R01993, EC 3.5.2.3). Catalysed by dihydroorotase: pyrC (E4T55_07210).
Step 4: (S)-Dihydroorotate <=> Orotate. (S)-Dihydroorotate + Quinone <=> Orotate + Hydroquinone (R01868, EC 1.3.5.2). Catalysed by dihydroorotate dehydrogenase: E4T55_02540.
Step 5: Orotate + 5-Phospho-alpha-D-ribose 1-diphosphate <=> Orotidine 5'-phosphate. Orotidine 5'-phosphate + Diphosphate <=> Orotate + 5-Phospho-alpha-D-ribose 1-diphosphate (R01870, EC 2.4.2.10). Catalysed by orotate phosphoribosyltransferase: pyrE (E4T55_14460).
Step 6: Orotidine 5'-phosphate => UMP. Orotidine 5'-phosphate <=> UMP + CO2 (R00965, EC 4.1.1.23). Catalysed by orotidine-5'-phosphate decarboxylase: pyrF (E4T55_00665).

Further reactions
  3-Oxopropanoate => 3-Hydroxypropanoate. 3-Hydroxypropanoate + NADP+ <=> 3-Oxopropanoate + NADPH + H+ (R09289, EC 1.1.1.-). Catalysed by 3-hydroxy acid dehydrogenase / malonic semialdehyde reductase: E4T55_08220.
  Uracil => UMP. UMP + Diphosphate <=> Uracil + 5-Phospho-alpha-D-ribose 1-diphosphate (R00966, EC 2.4.2.9). Catalysed by uracil phosphoribosyltransferase: E4T55_10315.
  UMP => Uridine. UMP + H2O <=> Uridine + Orthophosphate (R00963, EC 3.1.3.5). Catalysed by 5'/3'-nucleotidase: surE (E4T55_01630).
  Uridine => UMP. ATP + Uridine <=> ADP + UMP (R00964, EC 2.7.1.48). Catalysed by uridine kinase: E4T55_00380, E4T55_02710.
  Uracil <=> Pseudouridine 5'-phosphate. Uracil + D-Ribose 5-phosphate <=> Pseudouridine 5'-phosphate + H2O (R01055, EC 4.2.1.70). Catalysed by pseudouridylate synthase: E4T55_04125.
  Uridine => UMP. UTP + Uridine <=> UDP + UMP (R00967). Catalysed by uridine kinase: E4T55_00380, E4T55_02710.
  Uridine => UMP. GTP + Uridine <=> GDP + UMP (R00968, EC 2.7.1.48). Catalysed by uridine kinase: E4T55_00380, E4T55_02710.
  Uridine => UMP. ITP + Uridine <=> IDP + UMP (R00970). Catalysed by uridine kinase: E4T55_00380, E4T55_02710.
  Uridine => UMP. dGTP + Uridine <=> dGDP + UMP (R01880). Catalysed by uridine kinase: E4T55_00380, E4T55_02710.
  Uridine => UMP. dTTP + Uridine <=> dTDP + UMP (R02097). Catalysed by uridine kinase: E4T55_00380, E4T55_02710.
  Uridine => UMP. dCTP + Uridine <=> dCDP + UMP (R02327). Catalysed by uridine kinase: E4T55_00380, E4T55_02710.
  Uridine => UMP. dUTP + Uridine <=> dUDP + UMP (R02332). Catalysed by uridine kinase: E4T55_00380, E4T55_02710.
  dUMP => dUDP. ATP + dUMP <=> ADP + dUDP (R02098, EC 2.7.4.9). Catalysed by dTMP kinase: E4T55_00255.
  dUMP => Deoxyuridine. dUMP + H2O <=> Deoxyuridine + Orthophosphate (R02102, EC 3.1.3.5). Catalysed by 5'/3'-nucleotidase: surE.
  dTMP => Thymidine. dTMP + H2O <=> Thymidine + Orthophosphate (R01569, EC 3.1.3.5). Catalysed by 5'/3'-nucleotidase: surE.
  dTTP => dTMP. dTTP + H2O <=> dTMP + Diphosphate (R11323, EC 3.6.1.-). Catalysed by nucleoside triphosphate pyrophosphatase: maf (E4T55_03275).
  UTP => UMP. UTP + H2O <=> UMP + Diphosphate (R00662, EC 3.6.1.-). Catalysed by nucleoside triphosphate pyrophosphatase: maf.
  CTP => CMP. CTP + H2O <=> CMP + Diphosphate (R00515, EC 3.6.1.-). Catalysed by nucleoside triphosphate pyrophosphatase: maf.
  Cytidine => CMP. ATP + Cytidine <=> ADP + CMP (R00513, EC 2.7.1.48). Catalysed by uridine kinase: E4T55_00380, E4T55_02710.
  CMP => Cytidine. CMP + H2O <=> Cytidine + Orthophosphate (R00511, EC 3.1.3.5). Catalysed by 5'/3'-nucleotidase: surE.
  Cytidine => CMP. UTP + Cytidine <=> UDP + CMP (R00516). Catalysed by uridine kinase: E4T55_00380, E4T55_02710.
  CMP <=> CDP. ATP + CMP <=> ADP + CDP (R00512, EC 2.7.4.25). Catalysed by CMP/dCMP kinase: E4T55_00690.
  dCMP => Deoxycytidine. dCMP + H2O <=> Deoxycytidine + Orthophosphate (R01664, EC 3.1.3.5). Catalysed by 5'/3'-nucleotidase: surE.
  dCMP <=> dCDP. ATP + dCMP <=> ADP + dCDP (R01665, EC 2.7.4.25). Catalysed by CMP/dCMP kinase: E4T55_00690.
  2'-Deoxy-5-hydroxymethylcytidine-5'-diphosphate => 2'-Deoxy-5-hydroxymethylcytidine-5'-triphosphate. 2'-Deoxy-5-hydroxymethylcytidine-5'-diphosphate + ATP <=> 2'-Deoxy-5-hydroxymethylcytidine-5'-triphosphate + ADP (R00139, EC 2.7.4.6). Catalysed by nucleoside-diphosphate kinase: E4T55_00805.
  Deoxycytidine => Deoxyuridine. Deoxycytidine + H2O <=> Deoxyuridine + Ammonia (R02485, EC 3.5.4.5). Catalysed by cytidine deaminase: cdd (E4T55_00620).
  dCTP => dUTP. dCTP + H2O <=> dUTP + Ammonia (R02325, EC 3.5.4.13). Catalysed by dCTP deaminase: E4T55_05890.
  Cytidine => CMP. GTP + Cytidine <=> GDP + CMP (R00517, EC 2.7.1.48). Catalysed by uridine kinase: E4T55_00380, E4T55_02710.
  Cytidine => CMP. dATP + Cytidine <=> dADP + CMP (R01548). Catalysed by uridine kinase: E4T55_00380, E4T55_02710.
  Cytidine => Uridine. Cytidine + H2O <=> Uridine + Ammonia (R01878, EC 3.5.4.5). Catalysed by cytidine deaminase: cdd.
  Cytidine => CMP. dGTP + Cytidine <=> dGDP + CMP (R02091). Catalysed by uridine kinase: E4T55_00380, E4T55_02710.
  Cytidine => CMP. dCTP + Cytidine <=> dCDP + CMP (R02371). Catalysed by uridine kinase: E4T55_00380, E4T55_02710.
  Cytidine => CMP. dUTP + Cytidine <=> dUDP + CMP (R02372). Catalysed by uridine kinase: E4T55_00380, E4T55_02710.
  3'-UMP => Uridine. 3'-UMP + H2O <=> Uridine + Orthophosphate (R01877, EC 3.1.3.6). Catalysed by 5'/3'-nucleotidase: surE.
  3'-CMP => Cytidine. 3'-CMP + H2O <=> Cytidine + Orthophosphate (R02370, EC 3.1.3.6). Catalysed by 5'/3'-nucleotidase: surE.

This pathway is Pyrimidine metabolism - Legionella israelensis.
KEGG pathway lib00240
Class: Metabolism > Nucleotide metabolism

Modules complete in this genome
  Pyrimidine ribonucleotide biosynthesis, UMP => UDP/UTP,CDP/CTP (M00052)
  Deoxyribonucleotide biosynthesis, ADP/GDP/CDP/UDP => dATP/dGTP/dCTP/dUTP (M00053)
  Pyrimidine deoxyribonucleotide biosynthesis, UDP => dTTP (M00938)
